# Enzyme classification > EC_2 transferases > EC_2.5 transferase transferring alkyl or aryl group, other than methyl group

Organism: Eragrostis curvula
Source: MapMan bin assignment (PLAZA 5.0)

Genes assigned to this bin (23):
EJB05_24898, EJB05_46243, EJB05_38214, EJB05_03164, EJB05_38455, EJB05_38029, EJB05_02092, EJB05_41294, EJB05_50149, EJB05_18973, EJB05_29709, EJB05_38031, EJB05_00290, EJB05_03166, EJB05_18976, EJB05_00192, EJB05_03156, EJB05_18535, EJB05_47157, EJB05_46245, EJB05_09610, EJB05_51885, EJB05_24931

Identifier: 50.2.5
Parent bin: Enzyme classification > EC_2 transferases
